Carotenoid biosynthesis - Bacillus amyloliquefaciens XH7
KEGG pathway bxh00906
Organism: Bacillus amyloliquefaciens XH7 (Prokaryotes > Bacteria > Bacilli > Bacillus)
Genes are placed on KEGG's reference pathway by orthology. The organism may not use every step.
Class: Metabolism > Metabolism of terpenoids and polyketides

[Reactions]
* Geranylgeranyl diphosphate => Prephytoene diphosphate. 2 Geranylgeranyl diphosphate <=> Diphosphate + Prephytoene diphosphate (R02065, EC 2.5.1.32). Catalysed by 15-cis-phytoene synthase: yisP (BAXH7_01063).
* Prephytoene diphosphate => 15-cis-Phytoene. Prephytoene diphosphate <=> Diphosphate + 15-cis-Phytoene (R04218, EC 2.5.1.32). Catalysed by 15-cis-phytoene synthase: yisP.
* Prephytoene diphosphate => 15-cis-Phytoene. Prephytoene diphosphate <=> all-trans-Phytoene + Diphosphate (R07270, EC 2.5.1.32). Catalysed by 15-cis-phytoene synthase: yisP.
